Caffeine metabolism - Momordica charantia (bitter melon)
KEGG pathway mcha00232
Organism: Momordica charantia (bitter melon) (Eukaryotes > Plants > Eudicots > Cucumber family)
Genes are placed on KEGG's reference pathway by orthology. The organism may not use every step.
Class: Metabolism > Biosynthesis of other secondary metabolites

Reactions:
- 1-Methylxanthine => 1-Methyluric acid. 1-Methylxanthine + H2O + Oxygen <=> 1-Methyluric acid + Hydrogen peroxide (R07942, EC 1.17.3.2). Catalysed by xanthine dehydrogenase/oxidase: 111021441.
- 1,3,7-Trimethyluric acid => 3,6,8-Trimethylallantoin. 1,3,7-Trimethyluric acid + Oxygen + 2 H2O <=> 3,6,8-Trimethylallantoin + CO2 + Hydrogen peroxide (R07981, EC 1.7.3.3). Catalysed by urate oxidase: 111018658.
- 1,7-Dimethylxanthine => 1,7-Dimethyluric acid. 1,7-Dimethylxanthine + Oxygen + H2O <=> 1,7-Dimethyluric acid + Hydrogen peroxide (R07977, EC 1.17.3.2). Catalysed by xanthine dehydrogenase/oxidase: 111021441.
- Theobromine => 3,7-Dimethyluric acid. Theobromine + H2O + Oxygen <=> 3,7-Dimethyluric acid + Hydrogen peroxide (R07978, EC 1.17.3.2). Catalysed by xanthine dehydrogenase/oxidase: 111021441.
- 7-Methylxanthine => 7-Methyluric acid. 7-Methylxanthine + Oxygen + H2O <=> 7-Methyluric acid + Hydrogen peroxide (R07979, EC 1.17.3.2). Catalysed by xanthine dehydrogenase/oxidase: 111021441.
